Protein translocation > endoplasmic reticulum > co-translational insertion system > SRP (signal recognition particle) receptor complex > component SR-beta
Vaccinium macrocarpon, MapMan bin assignment (PLAZA 5.0)

Identifier: 23.3.1.2.2
Parent bin: Protein translocation > endoplasmic reticulum > co-translational insertion system > SRP (signal recognition particle) receptor complex

Genes assigned to this bin (1):
- vmacro01152
